Glycerophospholipid metabolism in Mogibacterium timidum

Class: Membrane lipid metabolism. Proteins placed by automatic annotation (unreviewed entries).

Member: glycerol-3-phosphate dehydrogenase [NAD(P)(+)] (EC 1.1.1.94); glycerol-3-phosphate dehydrogenase (NAD(+)) (EC 1.1.1.8). Genes: plsY (HW270_07310, A0A7Y8VSM4)
  sn-glycerol 3-phosphate + NAD(+) = dihydroxyacetone phosphate + NADH + H(+) [RHEA:11092]
  sn-glycerol 3-phosphate + NADP(+) = dihydroxyacetone phosphate + NADPH + H(+) [RHEA:11096]
